Alternate Carbon Metabolism in Chlamydia ibidis 10 1398 6
Subsystem of EMBL GEMs Chlamydia ibidis 10 1398 6, a genome-scale metabolic model of Chlamydia ibidis 10 1398 6. It holds 15 reactions and 6 genes.
The model file names no subsystems; reactions are grouped by the subsystem or pathway that their identifiers have in BiGG, VMH, KEGG or MetaCyc, so a group may be only a fragment of its pathway.

1. Arabinose-5-phosphate isomerase (A5PISO), EC 5.3.1.13
   D-Ribulose 5-phosphate ⇌ D-Arabinose 5-phosphate  (cytosol)
   Genes: WP_020370940.1

2. L-fucose isomerase (ARABDI), EC 5.3.1.3
   D Arabinose ⇌ D-Ribulose  (cytosol)
   Genes: WP_021119612.1

3. Fructose-1-phosphate kinase (FRUK), EC 2.7.1.56
   ATP + D-Fructose 1-phosphate → ADP + D-Fructose 1,6-bisphosphate + H+  (cytosol)

4. Glycerol-3-phosphate dehydrogenase (NADP) (G3PD2), EC 1.1.1.94
   Glycerol 3-phosphate + Nicotinamide adenine dinucleotide phosphate ⇌ Dihydroxyacetone phosphate + H+ + Nicotinamide adenine dinucleotide phosphate - reduced  (cytosol)
   Genes: WP_020370610.1

5. D-galactose 1-phosphatase (GAL1PPpp), EC 3.1.3.94
   Alpha-D-Galactose 1-phosphate + H2O → D-Galactose + Phosphate  (periplasm)
   Genes: WP_020370851.1

6. Phosphomannomutase (PMANM), EC 5.4.2.8
   D-Mannose 1-phosphate ⇌ D-Mannose 6-phosphate  (cytosol)
   Genes: WP_020370324.1

7. Mannose-6-phosphate isomerase (MAN6PI), EC 5.3.1.8
   D-Mannose 6-phosphate ⇌ D-Fructose 6-phosphate  (cytosol)

8. Amylomaltase (maltotriose) (AMALT1), EC 2.4.1.25
   Maltose + Maltotriose → D-Glucose + Maltotetraose  (cytosol)
   Genes: WP_020370075.1

9. Amylomaltase (maltotetraose) (AMALT2), EC 2.4.1.25
   Maltose + Maltotetraose → D-Glucose + Maltopentaose  (cytosol)
   Genes: WP_020370075.1

10. Amylomaltase (maltopentaose) (AMALT3), EC 2.4.1.25
   Maltose + Maltopentaose → D-Glucose + Maltohexaose  (cytosol)
   Genes: WP_020370075.1

11. Amylomaltase (maltohexaose) (AMALT4), EC 2.4.1.25
   Maltose + Maltohexaose → D-Glucose + Maltoheptaose  (cytosol)
   Genes: WP_020370075.1

12. Maltodextrin phosphorylase (maltoheptaose) (MLTP3), EC 2.4.1.1
   Maltoheptaose + Phosphate ⇌ D-Glucose 1-phosphate + Maltohexaose  (cytosol)

13. Maltodextrin phosphorylase (maltopentaose) (MLTP1), EC 2.4.1.1
   Maltopentaose + Phosphate ⇌ D-Glucose 1-phosphate + Maltotetraose  (cytosol)

14. Maltodextrin phosphorylase (maltohexaose) (MLTP2), EC 2.4.1.1
   Maltohexaose + Phosphate ⇌ D-Glucose 1-phosphate + Maltopentaose  (cytosol)

15. Maltodextrin glucosidase (maltotetraose) (MLTG2)
   H2O + Maltotetraose → D-Glucose + Maltotriose  (cytosol)